L-tryptophan biosynthesis in Paenibacillus lutimineralis

Class: Amino-acid biosynthesis. Proteins placed by automatic annotation (unreviewed entries).

Sub-pathway: L-tryptophan from chorismate
Step 1 of 5: anthranilate synthase (EC 4.1.3.27). Genes: trpE (EI981_10370, A0A3Q9I820)
  chorismate + L-glutamine = anthranilate + pyruvate + L-glutamate + H(+) [RHEA:21732]
Step 2 of 5: anthranilate phosphoribosyltransferase (EC 2.4.2.18). Genes: trpD (EI981_10375, A0A3Q9I880)
  N-(5-phospho-beta-D-ribosyl)anthranilate + diphosphate = 5-phospho-alpha-D-ribose 1-diphosphate + anthranilate [RHEA:11768]
Step 4 of 5: indole-3-glycerol-phosphate synthase (EC 4.1.1.48). Genes: trpC (EI981_10380, A0A3S9UXL5)
  1-(2-carboxyphenylamino)-1-deoxy-D-ribulose 5-phosphate + H(+) = (1S,2R)-1-C-(indol-3-yl)glycerol 3-phosphate + CO2 + H2O [RHEA:23476]
Step 5 of 5: tryptophan synthase (EC 4.2.1.20). Genes: trpB (EI981_27865, A0A3Q9IDN0), trpA (EI981_10390, A0A3S9V6Q5)
  (1S,2R)-1-C-(indol-3-yl)glycerol 3-phosphate + L-serine = D-glyceraldehyde 3-phosphate + L-tryptophan + H2O [RHEA:10532]
Step 5 of 5: tryptophan synthase (EC 4.2.1.20); phosphoribosylanthranilate isomerase (EC 5.3.1.24). Genes: trpB (EI981_10385, A0A3Q9IAI7)
  (1S,2R)-1-C-(indol-3-yl)glycerol 3-phosphate + L-serine = D-glyceraldehyde 3-phosphate + L-tryptophan + H2O [RHEA:10532]
  N-(5-phospho-beta-D-ribosyl)anthranilate = 1-(2-carboxyphenylamino)-1-deoxy-D-ribulose 5-phosphate [RHEA:21540]
